Pyrimidine degradation in Methanimicrococcus sp. Es2

Genome GCF_032594435.1 (Euryarchaeota); 3 of 7 orthologous groups present.

- SsuD, Pyrimidine monooxygenase RutA (COG2141; EC 1.14.99.46): MmiEs2_RS04135 (WP_316560160.1, 333 aa)
  (1) uracil + FMNH2 + NADH + O2 = (Z)-3-ureidoacrylate + FMN + NAD(+) + H2O + H(+). (2) thymine + FMNH2 + NADH + O2 = (Z)-2-methylureidoacrylate + FMN + NAD(+) + H2O + H(+)
- NfnB, Malonic semialdehyde reductase (COG0778; EC 1.1.1.298): MmiEs2_RS00230 (WP_316559443.1, 175 aa), MmiEs2_RS03885 (WP_316560116.1, 169 aa), MmiEs2_RS05505 (WP_316558876.1, 194 aa), MmiEs2_RS05690 (WP_316558913.1, 172 aa)
  3-hydroxypropanoate + NADP(+) = 3-oxopropanoate + NADPH + H(+)
- RutF, NADH-flavin reductase (COG1853; EC 1.5.1.42): MmiEs2_RS00210 (WP_316559439.1, 195 aa)
  FMNH2 + NAD(+) = FMN + NADH + 2 H(+)
Not found in this genome: PncA (COG1335), RidA (COG0251), YdfG (COG4221), UraA (COG2233)
